Lipoprotein biosynthesis (diacylglyceryl transfer) in Thermovibrio ammonificans HB-1

Class: Protein modification. Proteins placed by automatic annotation (unreviewed entries).

Member: phosphatidylglycerol--prolipoprotein diacylglyceryl transferase (EC 2.5.1.145). Genes: lgt (Theam_1094, E8T2G6)
  L-cysteinyl-[prolipoprotein] + a 1,2-diacyl-sn-glycero-3-phospho-(1'-sn-glycerol) = an S-1,2-diacyl-sn-glyceryl-L-cysteinyl-[prolipoprotein] + sn-glycerol 1-phosphate + H(+) [RHEA:56712]
